A KEGG organism pathway
Organism: Actinomadura parvosata subsp. kistnae (Prokaryotes > Bacteria > Actinomycetota > Nonomuraea)
Derived from the reference map by orthology, which does not show that the pathway is active here.
Only part of this genome's gene assignments is listed here.

## Reactions
3-Oxo-OPC8-CoA => OPC6-CoA. OPC6-CoA + Acetyl-CoA <=> CoA + 3-Oxo-OPC8-CoA (R07891, EC 2.3.1.16). Catalysed by acetyl-CoA acyltransferase: BKM31_01050.
3-Oxo-OPC6-CoA => OPC4-CoA. OPC4-CoA + Acetyl-CoA <=> CoA + 3-Oxo-OPC6-CoA (R07895, EC 2.3.1.16). Catalysed by acetyl-CoA acyltransferase: BKM31_01050.
3-Oxo-OPC4-CoA => (+)-7-Isojasmonic acid CoA. (+)-7-Isojasmonic acid CoA + Acetyl-CoA <=> CoA + 3-Oxo-OPC4-CoA (R07899, EC 2.3.1.16). Catalysed by acetyl-CoA acyltransferase: BKM31_01050.

Name of this pathway: alpha-Linolenic acid metabolism - Actinomadura parvosata subsp. kistnae
KEGG pathway noa00592
Class: Metabolism > Lipid metabolism
